Organism: Anacardium occidentale
Source: CashewCyc enzyme list, placed on PMN pathways by enzyme name (computationally predicted pathway/genome database)

Steps:
1. 2 geranylgeranyl diphosphate => prephytoene diphosphate + diphosphate (EC 2.5.1.32)
   no enzyme is linked to this step in the database
2. prephytoene diphosphate => 15-cis-phytoene + diphosphate (EC 2.5.1.32)
   no enzyme is linked to this step in the database
3. 15-cis-phytoene + a plastoquinone => 15,9'-di-cis-phytofluene + a plastoquinol
   enzyme: 15-cis phytoene desaturase, encoded by Anaoc.0008s1398, Anaoc.0008s1165, Anaoc.0008s1418
   enzyme: 15-cis-phytoene desaturase, encoded by Anaoc.0003s1302
4. 15,9'-di-cis-phytofluene + a plastoquinone => 9,15,9'-tri-cis-ζ-carotene + a plastoquinol
   enzyme: 15-cis phytoene desaturase, encoded by Anaoc.0008s1398, Anaoc.0008s1165, Anaoc.0008s1418
   enzyme: 15-cis-phytoene desaturase, encoded by Anaoc.0003s1302
5. 9,15,9'-tri-cis-ζ-carotene <=> 9,9'-di-cis-ζ-carotene (EC 5.2.1.12; spontaneous)
   enzyme: zeta-carotene isomerase, encoded by Anaoc.0008s1393
6. 9,9'-di-cis-ζ-carotene + an electron-transfer quinone => 7,9,9'-cis-neurosporene + an electron-transfer quinol
   no enzyme is linked to this step in the database
7. 7,9,9'-cis-neurosporene + an electron-transfer quinone => prolycopene + an electron-transfer quinol
   no enzyme is linked to this step in the database
8. prolycopene => all-trans-lycopene (EC 5.2.1.13)
   enzyme: prolycopene isomerase, encoded by Anaoc.0003s0931, Anaoc.0011s1081

Genes (7): Anaoc.0008s1398, Anaoc.0008s1165, Anaoc.0008s1418, Anaoc.0003s1302, Anaoc.0008s1393, Anaoc.0003s0931, Anaoc.0011s1081

The pathway described above is: trans-lycopene biosynthesis II (oxygenic phototrophs and green sulfur bacteria)

Identifier: PWY-6475
Pathway class: Lycopene Biosynthesis
Part of: superpathway of carotenoid biosynthesis in plants
Linked pathways: geranylgeranyl diphosphate -> geranylgeranyl diphosphate biosynthesis
Evidence in the reference record: computational

Summary (from the reference record of this pathway):
General Background all-trans-lycopene is a bright red carotenoid pigment and phytochemical found in many photosynthetic organisms. Its name is derived from the name of the tomato plant, Solanum lycopersicum, in which it is found in large amounts. all-trans-lycopene is an important intermediate in the biosynthesis of many carotenoids, which are responsible for pigmentation, photosynthesis, and photo-protection in plants, algae, and other photosynthetic organisms. About This Pathway The first committed step of carotenoid biosynthesis is that of the formation of 15-cis-phytoene from all-trans-geranyl-geranyl diphosphate. This conversion is in fact a two-step reaction catalyzed by the enzyme phytoene synthase. Bacteria and plants differ in their conversion of 15-cis-phytoene to all-trans-lycopene. This pathway describes the pathway found in plant and cyanobacteria, while the bacterial pathway is described in trans-lycopene biosynthesis I (bacteria). The first committed step of carotenoid biosynthesis is that of the formation of 15-cis-phytoene from all-trans-geranyl-geranyl diphosphate. This conversion is in fact a two-step reaction catalyzed by the enzyme phytoene synthase. In plants 15-cis-phytoene then undergoes a series of four desaturation reactions leading to the formation of all-trans-lycopene via 9,15,9'-tri-cis-ζ-carotene, 9,9'-di-cis-ζ-carotene and prolycopene. To catalyze this transofrmation, plants and cyanobacteria require two phylogenetically related desaturases and two isomerases, encoded by PDS, Z-ISO, ZDS and CRTISO. The first desaturase, phytoene desaturase (PDS), removes two hydrogens and introduces trans double bonds at 11 and 11', along with a cis bond at the 9 and 9' double bond positions, producing 9,15,9'-tri-cis-ζ-carotene which is isomerized at the 15-cis double bond to 9,9'-di-cis-ζ-carotene by ζ-carotene isomerase (Z-ISO). The downstream steps in the pathway are still under investigation. In one proposed route for all-trans-lycopene formation, the second desaturase, ζ-carotene desaturase (ZDS), removes two hydrogens and introduces cis double bonds at the 7 and 7' positions, leading to formation of conjugated cis double bonds at 7,9 and 7', 9'. Finally, the second isomerase, carotene isomerase (CRTISO), isomerizes the cis double bonds at 7,9 and 7', 9', producing all-trans-lycopene [PMID 18948076, 20335404]. The accumulation of prolycopene in tangerine tomato mutants [PMID 15557094], as well as the biochemical activities tested for CRTISO and ZDS support the existence of this branch of the pathway [PMID 18948076, 15557094]. However, in vitro enzymatic assays reveal that carotene isomerase (CRTISO) can also act directly on 7,9,9'-cis-neurosporene indicating that an isomerization of this intermediate might precede the second desaturation. If this is the case, then the following reaction from 9'-cis-neurosporene to 7',9'-cis-lycopene would be expected to be catalyzed by a ZDS enzyme. The final proposed step in this pathway has not been experimentally verified but researchers hypothesize that CRTISO would catalyze this alternate reaction that leads to the production of all-trans-lycopene [PMID 15557094]. Additional assays revealed that plants use oxidized plastoquinones as electron acceptors in the desaturation sequence. Further research will be required to determine whether different plant species use one or more of these alternative routes for producing all-trans-lycopene in vivo.
